A KEGG organism pathway
Organism: Mammaliicoccus fleurettii (Prokaryotes > Bacteria > Bacilli > Mammaliicoccus)
Projected from a reference pathway through KEGG orthologs, so not all of it need apply to this organism.

Interactions and regulation (reference wiring, genes placed by orthology)
- Orthophosphate is linked to FOB90_02380 [phoR] (relation type not given).
- FOB90_02380 [phoR] activates FOB90_02385 [phoB1] by phosphorylation.
- Potassium cation activates FOB90_09530 [kdpD].
- FOB90_09530 [kdpD] activates FOB90_09525 [kdpE] by phosphorylation.
- FOB90_09525 [kdpE] induces expression of kdpA, kdpB, kdpC and kdpF.
- FOB90_07285 [desK] activates FOB90_07290 [desR] by phosphorylation.
- FOB90_03515 [vraS] activates FOB90_03510 [vraR] by phosphorylation.
- Oxygen is linked to FOB90_01415 [resE] (relation type not given).
- FOB90_01415 [resE] activates FOB90_01420 [resD] by phosphorylation.
- FOB90_01420 [resD] induces expression of FOB90_11350 [COX15].
- walK activates FOB90_07680 [vicR] by phosphorylation.
- Oxygen is linked to FOB90_05510 [nreB] (relation type not given).
- FOB90_05510 [nreB] activates FOB90_05505 [nreC] by phosphorylation.
- FOB90_05505 [nreC] induces expression of FOB90_05495 [narT], FOB90_05515 [nreA], FOB90_05510 [nreB], FOB90_05505 [nreC], FOB90_05535 [narG], narH, FOB90_05525 [narJ] and narI.
- FOB90_06455 [saeS] activates FOB90_06460 [saeR] by phosphorylation.
- FOB90_09460 [graS] activates FOB90_09455 [graR] by phosphorylation.
- FOB90_09455 [graR] induces expression of mprF, dltA, dltB, dltC and dltD.
- FOB90_07480 [yxdK] activates FOB90_07475 [yxdJ] by phosphorylation.
- FOB90_07475 [yxdJ] induces expression of FOB90_07485 [yxdL] and FOB90_07490 [yxdM].
- FOB90_01115 [arlS] activates FOB90_01120 [arlR] by phosphorylation.
- FOB90_06225 [lytS] activates FOB90_06220 [lytT] by phosphorylation.
- FOB90_06220 [lytT] induces expression of lrgA and lrgB.
- FOB90_03840 [agrD] is linked to FOB90_03845 [agrC] via AIP-1/AIP-2/AIP-3.
- FOB90_03845 [agrC] activates FOB90_03850 [agrA] by phosphorylation.
- D-Glucose 6-phosphate is linked to the complex of FOB90_06370 [hptA] + FOB90_06375 [hptS] (relation type not given).
- FOB90_06375 [hptS] activates FOB90_06380 [hptR] by phosphorylation.
- FOB90_06380 [hptR] induces expression of uhpT.

Genes
- FOB90_02380: HAMP domain-containing protein [K07636; EC 2.7.13.3]
- FOB90_02385: response regulator [K07658]
- pstS (FOB90_01725): phosphate ABC transporter substrate-binding protein PstS family protein [K02040]
- FOB90_02565: trypsin-like serine protease [K04771; EC 3.4.21.107]
- FOB90_10795: trypsin-like serine protease [K04771; EC 3.4.21.107]
- FOB90_09530: DUF4118 domain-containing protein [K07646; EC 2.7.13.3]
- FOB90_09525: response regulator [K07667]
- kdpA (FOB90_09540): potassium-transporting ATPase subunit A [K01546]
- kdpB (FOB90_09545): potassium-transporting ATPase subunit KdpB [K01547; EC 7.2.2.6]
- kdpC (FOB90_09550): potassium-transporting ATPase subunit KdpC [K01548]
- kdpF (FOB90_09535): K(+)-transporting ATPase subunit F [K01545]
- FOB90_06090: tripartite tricarboxylate transporter permease [K07793]
- FOB90_06080: tripartite tricarboxylate transporter substrate binding protein [K07795]
- FOB90_01415: HAMP domain-containing protein [K07651; EC 2.7.13.3]
- FOB90_01420: response regulator [K07775]
- FOB90_11350: heme A synthase [K02259; EC 1.17.99.9]
- walK (FOB90_07675): cell wall metabolism sensor histidine kinase WalK [K07652; EC 2.7.13.3]
- FOB90_07680: response regulator [K07668]
- dnaA (FOB90_07805): chromosomal replication initiator protein DnaA [K02313]
- FOB90_06455: HAMP domain-containing protein [K10681; EC 2.7.13.3]
- FOB90_06460: response regulator [K10682]
- FOB90_09465: ATP-binding cassette domain-containing protein [K11631]
- FOB90_09470: FtsX-like permease family protein [K11632]
- FOB90_09460: sensor histidine kinase [K19077; EC 2.7.13.3]
- FOB90_09455: response regulator [K19078]
- dltA (FOB90_10830): D-alanine--poly(phosphoribitol) ligase subunit DltA [K03367; EC 6.1.1.13]
- dltB (FOB90_10825): D-alanyl-lipoteichoic acid biosynthesis protein DltB [K03739]
- dltC (FOB90_10820): D-alanine--poly(phosphoribitol) ligase subunit DltC [K14188; EC 6.1.1.13]
- dltD (FOB90_10815): D-alanyl-lipoteichoic acid biosynthesis protein DltD [K03740]
- mprF (FOB90_00610): bifunctional lysylphosphatidylglycerol flippase/synthetase MprF [K14205; EC 2.3.2.3]
- FOB90_07480: sensor histidine kinase [K11633; EC 2.7.13.3]
- FOB90_07475: response regulator [K11634]
- FOB90_07485: ATP-binding cassette domain-containing protein [K11635]
- FOB90_07490: FtsX-like permease family protein [K11636]
- FOB90_01115: HAMP domain-containing protein [K18940; EC 2.7.13.3]
- FOB90_01120: response regulator [K18941]
- FOB90_10485: kinase [K06347]
- FOB90_02420: NAD-dependent malic enzyme [K00027; EC 1.1.1.38]
- FOB90_06225: sensor histidine kinase [K07704; EC 2.7.13.3]
- FOB90_06220: DNA-binding response regulator [K07705]
- lrgA (FOB90_06215): antiholin-like murein hydrolase modulator LrgA [K05338]
- lrgB (FOB90_06210): antiholin-like protein LrgB [K05339]
- FOB90_03835: accessory regulator AgrB [K07813]
- FOB90_03840: cyclic lactone autoinducer peptide [K07800]
- FOB90_03845: GHKL domain-containing protein [K07706; EC 2.7.13.3]
- FOB90_03850: response regulator [K07707]
- FOB90_05535: nitrate reductase subunit alpha [K00370; EC 1.7.5.1, 1.7.99.-]
- narH (FOB90_05530): nitrate reductase subunit beta [K00371; EC 1.7.5.1, 1.7.99.-]
- narI (FOB90_05520): respiratory nitrate reductase subunit gamma [K00374; EC 1.7.5.1, 1.7.99.-]
- FOB90_05525: nitrate reductase [K00373]
- uhpT (FOB90_06385): hexose-6-phosphate:phosphate antiporter [K07784]
- FOB90_07285: sensor histidine kinase [K07778; EC 2.7.13.3]
- FOB90_07290: response regulator [K07693]
- FOB90_03515: two-component sensor histidine kinase [K07681; EC 2.7.13.3]
- FOB90_03510: response regulator [K07694]
- FOB90_03520: transporter [K11622]
- FOB90_05510: two-component sensor histidine kinase [K07683; EC 2.7.13.3]
- FOB90_05505: response regulator [K07696]
- FOB90_05515: GAF domain-containing protein [K10851]
- FOB90_05495: MFS transporter [K10850]
- glnA (FOB90_00315): type I glutamate--ammonia ligase [K01915; EC 6.3.1.2]
- FOB90_06370: extracellular solute-binding protein [K25211]
- FOB90_06375: sensor histidine kinase [K25212; EC 2.7.13.3]
- FOB90_06380: response regulator [K25213]
- FOB90_11195: cytochrome ubiquinol oxidase subunit I [K00425; EC 7.1.1.7]
- FOB90_11200: cytochrome d ubiquinol oxidase subunit II [K00426; EC 7.1.1.7]
- FOB90_03490: protein-tyrosine-phosphatase [K25307; EC 3.1.3.48]
- FOB90_04210: UDP-N-acetylglucosamine 2-epimerase (non-hydrolyzing) [K01791; EC 5.1.3.14]
- FOB90_10990: nucleotide sugar dehydrogenase [K02472; EC 1.1.1.336]

Name of this pathway: Two-component system - Mammaliicoccus fleurettii
KEGG pathway sff02020
Class: Environmental Information Processing > Signal transduction
